A KEGG organism pathway
Organism: Streptomyces kanamyceticus (Prokaryotes > Bacteria > Actinomycetota > Streptomyces)
Projected from a reference pathway through KEGG orthologs, so not all of it need apply to this organism.

Genes
- CP970_21200: peptidylprolyl isomerase [K03767; EC 5.2.1.8]

This pathway is Viral life cycle - HIV-1 - Streptomyces kanamyceticus.
KEGG pathway ska03250
Class: Genetic Information Processing > Information processing in viruses
